Malonyl-CoA biosynthesis in Flavobacterium alvei

Class: Lipid metabolism. Proteins placed by automatic annotation (unreviewed entries).

Sub-pathway: malonyl-CoA from acetyl-CoA
Step 1 of 1: biotin carboxylase (EC 6.3.4.14). Genes: accC (C3L50_07790, A0A2S5AB21)
  N(6)-biotinyl-L-lysyl-[protein] + hydrogencarbonate + ATP = N(6)-carboxybiotinyl-L-lysyl-[protein] + ADP + phosphate + H(+) [RHEA:13501]
Step 1 of 1: acetyl-CoA carboxytransferase (EC 2.1.3.15). Genes: accD (C3L50_07125, A0A2S5ACX2), accA (C3L50_00090, A0A2S5AEN1)
  N(6)-carboxybiotinyl-L-lysyl-[protein] + acetyl-CoA = N(6)-biotinyl-L-lysyl-[protein] + malonyl-CoA [RHEA:54728]
